LOC103830815 targets (part 4 of 6)
Brassica rapa, PlantRegMap

Genes with the motif in their promoter, continued:
LOC103851728, LOC103851732, LOC103851733, LOC103851737, LOC103851742, LOC103851746, LOC103851748, LOC103851751, LOC103851752, LOC103851754, LOC103851755, LOC103851766, LOC103851774, LOC103851782, LOC103851785, LOC103851787, LOC103851797, LOC103851798, LOC103851799, LOC103851803, LOC103851814, LOC103851815, LOC103851818, LOC103851824, LOC103851827,
LOC103851834, LOC103851840, LOC103851844, LOC103851858, LOC103851860, LOC103851867, LOC103851872, LOC103851874, LOC103851875, LOC103851878, LOC103851882, LOC103851885, LOC103851886, LOC103851888, LOC103851890, LOC103851895, LOC103851896, LOC103851898, LOC103851899, LOC103851901, LOC103851903, LOC103851904, LOC103851911, LOC103851914, LOC103851916,
LOC103851917, LOC103851919, LOC103851924, LOC103851927, LOC103851929, LOC103851933, LOC103851934, LOC103851940, LOC103851941, LOC103851943, LOC103851952, LOC103851955, LOC103851959, LOC103851961, LOC103851962, LOC103851965, LOC103851973, LOC103851975, LOC103851977, LOC103851983, LOC103851987, LOC103851997, LOC103852002, LOC103852003, LOC103852004,
LOC103852005, LOC103852011, LOC103852013, LOC103852018, LOC103852019, LOC103852021, LOC103852031, LOC103852032, LOC103852034, LOC103852037, LOC103852039, LOC103852040, LOC103852042, LOC103852047, LOC103852050, LOC103852053, LOC103852057, LOC103852058, LOC103852065, LOC103852069, LOC103852071, LOC103852085, LOC103852093, LOC103852111, LOC103852126,
LOC103852129, LOC103852136, LOC103852138, LOC103852139, LOC103852147, LOC103852164, LOC103852165, LOC103852166, LOC103852172, LOC103852176, LOC103852178, LOC103852180, LOC103852189, LOC103852192, LOC103852197, LOC103852201, LOC103852204, LOC103852213, LOC103852216, LOC103852218, LOC103852223, LOC103852227, LOC103852228, LOC103852237, LOC103852248,
LOC103852268, LOC103852274, LOC103852275, LOC103852281, LOC103852282, LOC103852289, LOC103852298, LOC103852304, LOC103852306, LOC103852322, LOC103852325, LOC103852327, LOC103852335, LOC103852336, LOC103852343, LOC103852348, LOC103852353, LOC103852354, LOC103852360, LOC103852362, LOC103852375, LOC103852377, LOC103852381, LOC103852390, LOC103852396,
LOC103852412, LOC103852414, LOC103852421, LOC103852424, LOC103852436, LOC103852439, LOC103852447, LOC103852457, LOC103852459, LOC103852462, LOC103852464, LOC103852468, LOC103852469, LOC103852481, LOC103852485, LOC103852488, LOC103852491, LOC103852497, LOC103852503, LOC103852509, LOC103852512, LOC103852516, LOC103852526, LOC103852530, LOC103852540,
LOC103852551, LOC103852559, LOC103852565, LOC103852566, LOC103852567, LOC103852574, LOC103852576, LOC103852577, LOC103852582, LOC103852587, LOC103852602, LOC103852603, LOC103852607, LOC103852612, LOC103852614, LOC103852624, LOC103852628, LOC103852635, LOC103852639, LOC103852647, LOC103852660, LOC103852662, LOC103852673, LOC103852678, LOC103852683,
LOC103852684, LOC103852691, LOC103852695, LOC103852711, LOC103852717, LOC103852718, LOC103852722, LOC103852727, LOC103852735, LOC103852738, LOC103852739, LOC103852745, LOC103852747, LOC103852749, LOC103852758, LOC103852767, LOC103852775, LOC103852779, LOC103852780, LOC103852786, LOC103852789, LOC103852790, LOC103852801, LOC103852804, LOC103852808,
LOC103852815, LOC103852816, LOC103852821, LOC103852827, LOC103852828, LOC103852829, LOC103852830, LOC103852832, LOC103852843, LOC103852849, LOC103852852, LOC103852855, LOC103852857, LOC103852858, LOC103852859, LOC103852861, LOC103852875, LOC103852876, LOC103852892, LOC103852897, LOC103852903, LOC103852908, LOC103852911, LOC103852916, LOC103852917,
LOC103852918, LOC103852924, LOC103852925, LOC103852937, LOC103852941, LOC103852944, LOC103852951, LOC103852952, LOC103852959, LOC103852960, LOC103852969, LOC103852971, LOC103852973, LOC103852974, LOC103852975, LOC103852978, LOC103852983, LOC103852984, LOC103853004, LOC103853009, LOC103853011, LOC103853013, LOC103853027, LOC103853029, LOC103853048,
LOC103853072, LOC103853074, LOC103853075, LOC103853082, LOC103853083, LOC103853086, LOC103853087, LOC103853089, LOC103853093, LOC103853099, LOC103853107, LOC103853109, LOC103853114, LOC103853117, LOC103853121, LOC103853125, LOC103853130, LOC103853137, LOC103853146, LOC103853150, LOC103853151, LOC103853153, LOC103853161, LOC103853163, LOC103853166,
LOC103853172, LOC103853175, LOC103853183, LOC103853191, LOC103853198, LOC103853200, LOC103853201, LOC103853209, LOC103853213, LOC103853220, LOC103853222, LOC103853223, LOC103853226, LOC103853227, LOC103853229, LOC103853231, LOC103853232, LOC103853241, LOC103853242, LOC103853248, LOC103853250, LOC103853254, LOC103853256, LOC103853258, LOC103853259,
LOC103853260, LOC103853262, LOC103853264, LOC103853268, LOC103853269, LOC103853271, LOC103853272, LOC103853282, LOC103853285, LOC103853289, LOC103853297, LOC103853300, LOC103853303, LOC103853313, LOC103853315, LOC103853325, LOC103853335, LOC103853336, LOC103853340, LOC103853344, LOC103853351, LOC103853354, LOC103853365, LOC103853374, LOC103853381,
LOC103853382, LOC103853383, LOC103853398, LOC103853403, LOC103853407, LOC103853412, LOC103853415, LOC103853416, LOC103853419, LOC103853440, LOC103853444, LOC103853454, LOC103853457, LOC103853464, LOC103853480, LOC103853483, LOC103853485, LOC103853486, LOC103853492, LOC103853494, LOC103853495, LOC103853498, LOC103853500, LOC103853504, LOC103853523,
LOC103853524, LOC103853535, LOC103853537, LOC103853538, LOC103853544, LOC103853554, LOC103853557, LOC103853560, LOC103853561, LOC103853562, LOC103853564, LOC103853572, LOC103853576, LOC103853578, LOC103853579, LOC103853587, LOC103853592, LOC103853593, LOC103853595, LOC103853600, LOC103853602, LOC103853603, LOC103853617, LOC103853623, LOC103853629,
LOC103853640, LOC103853641, LOC103853645, LOC103853657, LOC103853662, LOC103853664, LOC103853667, LOC103853684, LOC103853688, LOC103853691, LOC103853704, LOC103853721, LOC103853730, LOC103853731, LOC103853732, LOC103853736, LOC103853739, LOC103853740, LOC103853741, LOC103853745, LOC103853748, LOC103853756, LOC103853759, LOC103853763, LOC103853767,
LOC103853778, LOC103853780, LOC103853789, LOC103853790, LOC103853801, LOC103853807, LOC103853817, LOC103853818, LOC103853821, LOC103853827, LOC103853830, LOC103853832, LOC103853833, LOC103853834, LOC103853838, LOC103853847, LOC103853851, LOC103853855, LOC103853856, LOC103853859, LOC103853861, LOC103853865, LOC103853880, LOC103853881, LOC103853883,
LOC103853884, LOC103853886, LOC103853887, LOC103853891, LOC103853903, LOC103853928, LOC103853935, LOC103853936, LOC103853937, LOC103853942, LOC103853948, LOC103853959, LOC103853971, LOC103853976, LOC103853978, LOC103853979, LOC103853990, LOC103853991, LOC103853992, LOC103853995, LOC103854016, LOC103854029, LOC103854030, LOC103854037, LOC103854042,
LOC103854052, LOC103854060, LOC103854066, LOC103854069, LOC103854070, LOC103854071, LOC103854078, LOC103854082, LOC103854094, LOC103854095, LOC103854101, LOC103854107, LOC103854111, LOC103854112, LOC103854118, LOC103854128, LOC103854140, LOC103854141, LOC103854142, LOC103854160, LOC103854166, LOC103854170, LOC103854173, LOC103854184, LOC103854186,
LOC103854188, LOC103854197, LOC103854203, LOC103854206, LOC103854210, LOC103854212, LOC103854213, LOC103854223, LOC103854230, LOC103854231, LOC103854235, LOC103854241, LOC103854252, LOC103854255, LOC103854258, LOC103854262, LOC103854263, LOC103854264, LOC103854265, LOC103854269, LOC103854270, LOC103854272, LOC103854273, LOC103854278, LOC103854280,
LOC103854292, LOC103854295, LOC103854296, LOC103854297, LOC103854302, LOC103854315, LOC103854317, LOC103854318, LOC103854324, LOC103854327, LOC103854343, LOC103854344, LOC103854351, LOC103854365, LOC103854368, LOC103854382, LOC103854383, LOC103854386, LOC103854391, LOC103854392, LOC103854393, LOC103854395, LOC103854396, LOC103854404, LOC103854406,
LOC103854410, LOC103854417, LOC103854427, LOC103854436, LOC103854437, LOC103854446, LOC103854447, LOC103854449, LOC103854451, LOC103854454, LOC103854459, LOC103854461, LOC103854464, LOC103854472, LOC103854476, LOC103854478, LOC103854482, LOC103854483, LOC103854485, LOC103854492, LOC103854493, LOC103854496, LOC103854499, LOC103854501, LOC103854507,
LOC103854508, LOC103854512, LOC103854513, LOC103854515, LOC103854521, LOC103854526, LOC103854529, LOC103854537, LOC103854539, LOC103854541, LOC103854544, LOC103854559, LOC103854560, LOC103854570, LOC103854571, LOC103854576, LOC103854581, LOC103854583, LOC103854588, LOC103854593, LOC103854597, LOC103854605, LOC103854611, LOC103854616, LOC103854620,
LOC103854627, LOC103854632, LOC103854633, LOC103854635, LOC103854648, LOC103854649, LOC103854652, LOC103854653, LOC103854658, LOC103854660, LOC103854661, LOC103854666, LOC103854667, LOC103854671, LOC103854678, LOC103854684, LOC103854687, LOC103854689, LOC103854706, LOC103854713, LOC103854728, LOC103854734, LOC103854746, LOC103854750, LOC103854752,
LOC103854762, LOC103854763, LOC103854779, LOC103854780, LOC103854782, LOC103854788, LOC103854792, LOC103854797, LOC103854798, LOC103854805, LOC103854821, LOC103854824, LOC103854831, LOC103854842, LOC103854851, LOC103854853, LOC103854855, LOC103854857, LOC103854861, LOC103854862, LOC103854863, LOC103854865, LOC103854872, LOC103854889, LOC103854891,
LOC103854893, LOC103854896, LOC103854897, LOC103854902, LOC103854905, LOC103854912, LOC103854917, LOC103854927, LOC103854929, LOC103854934, LOC103854935, LOC103854937, LOC103854940, LOC103854953, LOC103854954, LOC103854955, LOC103854960, LOC103854963, LOC103854973, LOC103854974, LOC103854978, LOC103854992, LOC103854993, LOC103855000, LOC103855002,
LOC103855009, LOC103855028, LOC103855030, LOC103855035, LOC103855036, LOC103855037, LOC103855051, LOC103855061, LOC103855063, LOC103855068, LOC103855088, LOC103855090, LOC103855097, LOC103855112, LOC103855122, LOC103855134, LOC103855135, LOC103855136, LOC103855139, LOC103855151, LOC103855152, LOC103855153, LOC103855154, LOC103855155, LOC103855172,
LOC103855175, LOC103855181, LOC103855183, LOC103855195, LOC103855197, LOC103855198, LOC103855212, LOC103855214, LOC103855215, LOC103855217, LOC103855224, LOC103855229, LOC103855235, LOC103855240, LOC103855244, LOC103855245, LOC103855246, LOC103855247, LOC103855249, LOC103855250, LOC103855251, LOC103855255, LOC103855256, LOC103855261, LOC103855268,
LOC103855269, LOC103855271, LOC103855274, LOC103855278, LOC103855280, LOC103855285, LOC103855290, LOC103855291, LOC103855296, LOC103855297, LOC103855298, LOC103855302, LOC103855305, LOC103855310, LOC103855314, LOC103855324, LOC103855331, LOC103855338, LOC103855349, LOC103855351, LOC103855355, LOC103855357, LOC103855362, LOC103855378, LOC103855386,
LOC103855388, LOC103855390, LOC103855391, LOC103855392, LOC103855393, LOC103855395, LOC103855396, LOC103855403, LOC103855404, LOC103855405, LOC103855410, LOC103855411, LOC103855414, LOC103855417, LOC103855418, LOC103855421, LOC103855422, LOC103855423, LOC103855435, LOC103855436, LOC103855437, LOC103855438, LOC103855443, LOC103855449, LOC103855450,
LOC103855454, LOC103855455, LOC103855458, LOC103855467, LOC103855469, LOC103855486, LOC103855488, LOC103855489, LOC103855498, LOC103855507, LOC103855509, LOC103855514, LOC103855517, LOC103855520, LOC103855532, LOC103855537, LOC103855539, LOC103855542, LOC103855544, LOC103855545, LOC103855563, LOC103855570, LOC103855578, LOC103855581, LOC103855583,
LOC103855585, LOC103855586, LOC103855587, LOC103855589, LOC103855591, LOC103855592, LOC103855594, LOC103855595, LOC103855597, LOC103855606, LOC103855608, LOC103855614, LOC103855616, LOC103855617, LOC103855619, LOC103855622, LOC103855624, LOC103855634, LOC103855635, LOC103855636, LOC103855637, LOC103855638, LOC103855643, LOC103855645, LOC103855651,
LOC103855656, LOC103855657, LOC103855664, LOC103855665, LOC103855666, LOC103855675, LOC103855685, LOC103855686, LOC103855690, LOC103855695, LOC103855703, LOC103855704, LOC103855706, LOC103855711, LOC103855715, LOC103855717, LOC103855723, LOC103855724, LOC103855726, LOC103855744, LOC103855745, LOC103855749, LOC103855750, LOC103855761, LOC103855766,
LOC103855783, LOC103855790, LOC103855791, LOC103855792, LOC103855793, LOC103855798, LOC103855802, LOC103855813, LOC103855815, LOC103855817, LOC103855819, LOC103855821, LOC103855830, LOC103855835, LOC103855838, LOC103855840, LOC103855844, LOC103855845, LOC103855846, LOC103855847, LOC103855849, LOC103855852, LOC103855871, LOC103855873, LOC103855876,
LOC103855879, LOC103855880, LOC103855882, LOC103855887, LOC103855893, LOC103855909, LOC103855911, LOC103855913, LOC103855914, LOC103855917, LOC103855920, LOC103855922, LOC103855933, LOC103855934, LOC103855939, LOC103855940, LOC103855948, LOC103855954, LOC103855955, LOC103855956, LOC103855963, LOC103855964, LOC103855975, LOC103855977, LOC103855981,
LOC103855982, LOC103855983, LOC103855987, LOC103855989, LOC103855993, LOC103855994, LOC103855998, LOC103856005, LOC103856007, LOC103856019, LOC103856020, LOC103856025, LOC103856027, LOC103856033, LOC103856034, LOC103856037, LOC103856038, LOC103856040, LOC103856041, LOC103856045, LOC103856047, LOC103856048, LOC103856049, LOC103856051, LOC103856053,
LOC103856071, LOC103856075, LOC103856082, LOC103856083, LOC103856084, LOC103856085, LOC103856090, LOC103856102, LOC103856117, LOC103856121, LOC103856137, LOC103856146, LOC103856156, LOC103856159, LOC103856166, LOC103856169, LOC103856181, LOC103856183, LOC103856187, LOC103856188, LOC103856189, LOC103856192, LOC103856199, LOC103856200, LOC103856208,
LOC103856214, LOC103856222, LOC103856225, LOC103856231, LOC103856237, LOC103856240, LOC103856243, LOC103856257, LOC103856263, LOC103856268, LOC103856269, LOC103856270, LOC103856273, LOC103856274, LOC103856288, LOC103856289, LOC103856292, LOC103856293, LOC103856294, LOC103856297, LOC103856299, LOC103856301, LOC103856303, LOC103856304, LOC103856305,
LOC103856315, LOC103856320, LOC103856323, LOC103856335, LOC103856348, LOC103856350, LOC103856356, LOC103856358, LOC103856361, LOC103856370, LOC103856373, LOC103856374, LOC103856375, LOC103856376, LOC103856379, LOC103856380, LOC103856381, LOC103856391, LOC103856392, LOC103856395, LOC103856405, LOC103856419, LOC103856423, LOC103856425, LOC103856426,
LOC103856429, LOC103856431, LOC103856434, LOC103856442, LOC103856446, LOC103856447, LOC103856455, LOC103856456, LOC103856459, LOC103856461, LOC103856470, LOC103856473, LOC103856479, LOC103856486, LOC103856488, LOC103856493, LOC103856494, LOC103856495, LOC103856499, LOC103856501, LOC103856502, LOC103856505, LOC103856506, LOC103856521, LOC103856522,
LOC103856527, LOC103856530, LOC103856532, LOC103856536, LOC103856538, LOC103856539, LOC103856540, LOC103856549, LOC103856551, LOC103856556, LOC103856576, LOC103856577, LOC103856582, LOC103856586, LOC103856591, LOC103856596, LOC103856598, LOC103856599, LOC103856602, LOC103856603, LOC103856604, LOC103856608, LOC103856615, LOC103856620, LOC103856621,
LOC103856623, LOC103856624, LOC103856634, LOC103856649, LOC103856656, LOC103856659, LOC103856673, LOC103856674, LOC103856680, LOC103856688, LOC103856690, LOC103856691, LOC103856692, LOC103856693, LOC103856694, LOC103856696, LOC103856705, LOC103856706, LOC103856707, LOC103856713, LOC103856714, LOC103856715, LOC103856716, LOC103856717, LOC103856719,
LOC103856720, LOC103856724, LOC103856728, LOC103856732, LOC103856736, LOC103856737, LOC103856744, LOC103856745, LOC103856749, LOC103856757, LOC103856764, LOC103856772, LOC103856778, LOC103856793, LOC103856803, LOC103856810, LOC103856817, LOC103856818, LOC103856821, LOC103856834, LOC103856843, LOC103856845, LOC103856848, LOC103856850, LOC103856856,
LOC103856857, LOC103856858, LOC103856860, LOC103856868, LOC103856869, LOC103856870, LOC103856877, LOC103856880, LOC103856881, LOC103856883, LOC103856888, LOC103856901, LOC103856902, LOC103856907, LOC103856911, LOC103856912, LOC103856916, LOC103856919, LOC103856920, LOC103856921, LOC103856922, LOC103856923, LOC103856932, LOC103856946, LOC103856948,
LOC103856950, LOC103856952, LOC103856963, LOC103856980, LOC103856985, LOC103856986, LOC103856991, LOC103856995, LOC103856998, LOC103857000, LOC103857002, LOC103857004, LOC103857005, LOC103857010, LOC103857012, LOC103857013, LOC103857014, LOC103857016, LOC103857035, LOC103857039, LOC103857040, LOC103857041, LOC103857044, LOC103857052, LOC103857059,
LOC103857062, LOC103857069, LOC103857070, LOC103857072, LOC103857079, LOC103857083, LOC103857084, LOC103857085, LOC103857102, LOC103857103, LOC103857110, LOC103857114, LOC103857116, LOC103857117, LOC103857119, LOC103857128, LOC103857131, LOC103857150, LOC103857154, LOC103857159, LOC103857165, LOC103857166, LOC103857175, LOC103857177, LOC103857178,
LOC103857179, LOC103857182, LOC103857186, LOC103857194, LOC103857195, LOC103857197, LOC103857198, LOC103857201, LOC103857212, LOC103857218, LOC103857221, LOC103857222, LOC103857225, LOC103857226, LOC103857235, LOC103857239, LOC103857244, LOC103857245, LOC103857253, LOC103857258, LOC103857269, LOC103857270, LOC103857271, LOC103857276, LOC103857278,
LOC103857279, LOC103857285, LOC103857288, LOC103857290, LOC103857300, LOC103857301, LOC103857309, LOC103857312, LOC103857315, LOC103857318, LOC103857323, LOC103857328, LOC103857334, LOC103857335, LOC103857350, LOC103857355, LOC103857357, LOC103857362, LOC103857365, LOC103857369, LOC103857374, LOC103857378, LOC103857381, LOC103857382, LOC103857392,
LOC103857393, LOC103857402, LOC103857415, LOC103857419, LOC103857425, LOC103857441, LOC103857465, LOC103857473, LOC103857480, LOC103857483, LOC103857484, LOC103857485, LOC103857487, LOC103857489, LOC103857501, LOC103857505, LOC103857507, LOC103857508, LOC103857517, LOC103857520, LOC103857526, LOC103857537, LOC103857546, LOC103857552, LOC103857553,
LOC103857556, LOC103857560, LOC103857562, LOC103857564, LOC103857566, LOC103857573, LOC103857592, LOC103857596, LOC103857597, LOC103857604, LOC103857608, LOC103857611, LOC103857622, LOC103857624, LOC103857629, LOC103857633, LOC103857636, LOC103857643, LOC103857645, LOC103857646, LOC103857649, LOC103857650, LOC103857651, LOC103857653, LOC103857661,
LOC103857662, LOC103857667, LOC103857668, LOC103857669, LOC103857672, LOC103857680, LOC103857682, LOC103857686, LOC103857693, LOC103857698, LOC103857702, LOC103857705, LOC103857710, LOC103857711, LOC103857714, LOC103857715, LOC103857719, LOC103857721, LOC103857722, LOC103857724, LOC103857729, LOC103857736, LOC103857737, LOC103857739, LOC103857743,
LOC103857745, LOC103857749, LOC103857757, LOC103857761, LOC103857765, LOC103857775, LOC103857776, LOC103857780, LOC103857781, LOC103857784, LOC103857785, LOC103857792, LOC103857794, LOC103857800, LOC103857802, LOC103857804, LOC103857809, LOC103857810, LOC103857812, LOC103857820, LOC103857828, LOC103857838, LOC103857844, LOC103857846, LOC103857847,
LOC103857862, LOC103857869, LOC103857876, LOC103857879, LOC103857882, LOC103857883, LOC103857885, LOC103857890, LOC103857894, LOC103857895, LOC103857896, LOC103857906, LOC103857907, LOC103857915, LOC103857928, LOC103857929, LOC103857936, LOC103857940, LOC103857944, LOC103857948, LOC103857951, LOC103857955, LOC103857956, LOC103857977, LOC103857983,
LOC103857986, LOC103857988, LOC103857991, LOC103857995, LOC103857997, LOC103857998, LOC103858001, LOC103858004, LOC103858007, LOC103858014, LOC103858022, LOC103858024, LOC103858031, LOC103858032, LOC103858033, LOC103858035, LOC103858038, LOC103858041, LOC103858052, LOC103858055, LOC103858057, LOC103858058, LOC103858064, LOC103858065, LOC103858071,
LOC103858075, LOC103858079, LOC103858080, LOC103858084, LOC103858087, LOC103858091, LOC103858099, LOC103858102, LOC103858103, LOC103858105, LOC103858106, LOC103858107, LOC103858108, LOC103858109, LOC103858112, LOC103858113, LOC103858118, LOC103858120, LOC103858121, LOC103858127, LOC103858137, LOC103858138, LOC103858139, LOC103858143, LOC103858149,
LOC103858155, LOC103858159, LOC103858164, LOC103858167, LOC103858174, LOC103858175, LOC103858188, LOC103858189, LOC103858198, LOC103858204, LOC103858205, LOC103858206, LOC103858210, LOC103858214, LOC103858222, LOC103858225, LOC103858227, LOC103858235, LOC103858240, LOC103858242, LOC103858244, LOC103858248, LOC103858251, LOC103858256, LOC103858258,
LOC103858260, LOC103858261, LOC103858265, LOC103858267, LOC103858268, LOC103858271, LOC103858273, LOC103858279, LOC103858280, LOC103858287, LOC103858292, LOC103858301, LOC103858306, LOC103858307, LOC103858311, LOC103858314, LOC103858323, LOC103858328, LOC103858337, LOC103858338, LOC103858343, LOC103858348, LOC103858359, LOC103858372, LOC103858376,
LOC103858378, LOC103858385, LOC103858390, LOC103858391, LOC103858392, LOC103858394, LOC103858398, LOC103858404, LOC103858415, LOC103858423, LOC103858427, LOC103858434, LOC103858444, LOC103858446, LOC103858462, LOC103858465, LOC103858468, LOC103858469, LOC103858473, LOC103858483, LOC103858488, LOC103858501, LOC103858502, LOC103858504, LOC103858508,
LOC103858509, LOC103858512, LOC103858515, LOC103858522, LOC103858524, LOC103858526, LOC103858533, LOC103858536, LOC103858543, LOC103858545, LOC103858550, LOC103858551, LOC103858552, LOC103858566, LOC103858574, LOC103858577, LOC103858583, LOC103858584, LOC103858590, LOC103858643, LOC103858645, LOC103858646, LOC103858658, LOC103858665, LOC103858666,
LOC103858668, LOC103858669, LOC103858671, LOC103858672, LOC103858675, LOC103858677, LOC103858692, LOC103858695, LOC103858697, LOC103858700, LOC103858701, LOC103858704, LOC103858708, LOC103858712, LOC103858717, LOC103858728, LOC103858730, LOC103858732, LOC103858738, LOC103858748, LOC103858749, LOC103858750, LOC103858753, LOC103858754, LOC103858756,
LOC103858762, LOC103858763, LOC103858764, LOC103858767, LOC103858769, LOC103858773, LOC103858777, LOC103858781, LOC103858782, LOC103858785, LOC103858786, LOC103858794, LOC103858797, LOC103858824, LOC103858828, LOC103858832, LOC103858843, LOC103858851, LOC103858855, LOC103858856, LOC103858860, LOC103858861, LOC103858862, LOC103858867, LOC103858874,
LOC103858875, LOC103858881, LOC103858882, LOC103858884, LOC103858891, LOC103858892, LOC103858898, LOC103858901, LOC103858902, LOC103858904, LOC103858905, LOC103858908, LOC103858911, LOC103858914, LOC103858915, LOC103858922, LOC103858926, LOC103858930, LOC103858937, LOC103858948, LOC103858963, LOC103858977, LOC103858978, LOC103858980, LOC103858981,
LOC103858985, LOC103858986, LOC103858991, LOC103858995, LOC103859003, LOC103859009, LOC103859011, LOC103859018, LOC103859027, LOC103859028, LOC103859036, LOC103859040, LOC103859042, LOC103859048, LOC103859059, LOC103859061, LOC103859064, LOC103859066, LOC103859068, LOC103859072, LOC103859073, LOC103859075, LOC103859078, LOC103859082, LOC103859083,
LOC103859085, LOC103859086, LOC103859087, LOC103859090, LOC103859095, LOC103859096, LOC103859097, LOC103859098, LOC103859101, LOC103859104, LOC103859106, LOC103859107, LOC103859109, LOC103859111, LOC103859116, LOC103859121, LOC103859125, LOC103859126, LOC103859133, LOC103859135, LOC103859136, LOC103859143, LOC103859148, LOC103859151, LOC103859158,
LOC103859164, LOC103859166, LOC103859167, LOC103859177, LOC103859178, LOC103859180, LOC103859182, LOC103859184, LOC103859191, LOC103859192, LOC103859195, LOC103859197, LOC103859209, LOC103859212, LOC103859213, LOC103859214, LOC103859218, LOC103859222, LOC103859228, LOC103859229, LOC103859238, LOC103859239, LOC103859240, LOC103859241, LOC103859247,
LOC103859254, LOC103859262, LOC103859263, LOC103859264, LOC103859265, LOC103859266, LOC103859273, LOC103859275, LOC103859278, LOC103859293, LOC103859298, LOC103859301, LOC103859304, LOC103859309, LOC103859315, LOC103859319, LOC103859320, LOC103859322, LOC103859323, LOC103859324, LOC103859328, LOC103859331, LOC103859338, LOC103859341, LOC103859344,
LOC103859348, LOC103859352, LOC103859353, LOC103859354, LOC103859375, LOC103859378, LOC103859380, LOC103859381, LOC103859382, LOC103859386, LOC103859388, LOC103859401, LOC103859402, LOC103859403, LOC103859409, LOC103859410, LOC103859411, LOC103859413, LOC103859415, LOC103859422, LOC103859432, LOC103859440, LOC103859441, LOC103859446, LOC103859447,
LOC103859448, LOC103859451, LOC103859454, LOC103859455, LOC103859456, LOC103859457, LOC103859466, LOC103859471, LOC103859478, LOC103859480, LOC103859482, LOC103859483, LOC103859495, LOC103859498, LOC103859507, LOC103859509, LOC103859511, LOC103859518, LOC103859523, LOC103859528, LOC103859534, LOC103859542, LOC103859546, LOC103859548, LOC103859549,
LOC103859551, LOC103859554, LOC103859574, LOC103859581, LOC103859590, LOC103859603, LOC103859605, LOC103859606, LOC103859607, LOC103859609, LOC103859610, LOC103859611, LOC103859615, LOC103859621, LOC103859623, LOC103859643, LOC103859646, LOC103859647, LOC103859654, LOC103859661, LOC103859669, LOC103859682, LOC103859686, LOC103859687, LOC103859688,
LOC103859692, LOC103859702, LOC103859704, LOC103859705, LOC103859706, LOC103859708, LOC103859709, LOC103859711, LOC103859714, LOC103859720, LOC103859721, LOC103859734, LOC103859741, LOC103859748, LOC103859749, LOC103859751, LOC103859753, LOC103859756, LOC103859765, LOC103859769, LOC103859777, LOC103859783, LOC103859786, LOC103859787, LOC103859796,
LOC103859797, LOC103859803, LOC103859805, LOC103859807, LOC103859811, LOC103859818, LOC103859825, LOC103859833, LOC103859834, LOC103859835, LOC103859836, LOC103859837, LOC103859846, LOC103859849, LOC103859850, LOC103859864, LOC103859874, LOC103859886, LOC103859887, LOC103859893, LOC103859895, LOC103859899, LOC103859900, LOC103859901, LOC103859911
